EMBL GEMs Lysobacter arseniciresistens ZS79: Vitamins and Cofactor Biosynthesis
Organism: Lysobacter arseniciresistens ZS79
5 reactions and 2 genes.
The model file names no subsystems; reactions are grouped by the subsystem or pathway that their identifiers have in BiGG, VMH, KEGG or MetaCyc, so a group may be only a fragment of its pathway.

1. Hydroxymethylpyrimidine kinase (CTP) (HMPK2)
   4-Amino-5-hydroxymethyl-2-methylpyrimidine + CTP -> 4-Amino-2-methyl-5-phosphomethylpyrimidine + CDP + H+  (cytosol)
   Genes: WP_036213138.1

2. Hydroxymethylpyrimidine kinase (UTP) (HMPK3)
   4-Amino-5-hydroxymethyl-2-methylpyrimidine + UTP -> 4-Amino-2-methyl-5-phosphomethylpyrimidine + H+ + UDP  (cytosol)
   Genes: WP_036213138.1

3. Hydroxymethylpyrimidine kinase (GTP) (HMPK4)
   4-Amino-5-hydroxymethyl-2-methylpyrimidine + GTP -> 4-Amino-2-methyl-5-phosphomethylpyrimidine + GDP + H+  (cytosol)
   Genes: WP_036213138.1

4. 2C-methyl-D-erythritol 2,4 cyclodiphosphate dehydratase (MECDPDH4)
   2-C-methyl-D-erythritol 2,4-cyclodiphosphate + H+ + Ferredoxin (reduced form 4:2) -> 1-hydroxy-2-methyl-2-(E)-butenyl 4-diphosphate + H2O + Ferredoxin (oxidized form 4:2)  (cytosol)
   Genes: WP_052100966.1

5. Phosphopantothenate-cysteine ligase (PPNCL), EC 6.3.2.5
   D-4'-Phosphopantothenate + CTP + L-Cysteine -> N-((R)-4-Phosphopantothenoyl)-L-cysteine + CDP + H+ + Phosphate  (cytosol)

Genes: WP_036213138.1, WP_052100966.1